EMBL GEMs Comamonas composti DSM 21721: TCA cycle
Organism: Comamonas composti DSM 21721
3 reactions and 3 genes.
The model file names no subsystems; reactions are grouped by the subsystem or pathway that their identifiers have in BiGG, VMH, KEGG or MetaCyc, so a group may be only a fragment of its pathway.

1. Pyruvate carboxylase (PC), EC 6.4.1.1
   ATP + Bicarbonate + Pyruvate -> ADP + H+ + Oxaloacetate + Phosphate  (cytosol)
   Genes: WP_027016105.1

2. Pyruvate dehydrogenase (dihydrolipoamide dehydrogenase) reversible (PDHcr), EC 1.8.1.4
   NAD+ + Dihydrolipoamide -> H+ + NADH + Lipoamide  (cytosol)
   Genes: WP_027013692.1

3. Oxoglutarate dehydrogenase (lipoamide) (AKGDa), EC 1.2.4.2
   2-Oxoglutarate + H+ + Lipoamide <-> CO2 + S Succinyldihydrolipoamide  (cytosol)
   Genes: WP_027013694.1